# Efferocytosis - Selaginella moellendorffii
KEGG pathway smo04148
Organism: Selaginella moellendorffii (Eukaryotes > Plants > other Vascular plants > Ferns)
Genes are placed on KEGG's reference pathway by orthology. The organism may not use every step.
Class: Cellular Processes > Transport and catabolism

Interactions and regulation (reference wiring, genes placed by orthology)
  SELMODRAFT_107016 [DRS2] group (SELMODRAFT_107016 [DRS2], SELMODRAFT_113662 [DRS2], SELMODRAFT_116847 [DRS2], SELMODRAFT_150274 [DRS2], SELMODRAFT_164122 [DRS2], SELMODRAFT_168751 [DRS2], SELMODRAFT_75462 [DRS2], SELMODRAFT_86830 [DRS2]) binds SELMODRAFT_270312 [TMEM30]/SELMODRAFT_272065 [TMEM30].
  SELMODRAFT_107016 [DRS2] group changes state to Phosphatidylserine.
  NQK-2/NQK-1 phosphorylates SELMODRAFT_131428 [ERK].
  SELMODRAFT_131428 [ERK] indirectly induces expression of SELMODRAFT_122175 [ATP2A]/SELMODRAFT_158488 [ATP2A].
  Rab5-1/Rab5-2/RabF1-2 binds SELMODRAFT_442094 [VPS3] group (SELMODRAFT_442094 [VPS3], SELMODRAFT_449189 [VPS3], SELMODRAFT_441252 [VPS8], SELMODRAFT_235486 [VPS11], SELMODRAFT_448391 [VPS11], SELMODRAFT_101752 [VPS16], SELMODRAFT_80688 [VPS16], SELMODRAFT_115588 [VPS18], SELMODRAFT_117369 [VPS18], SELMODRAFT_101618 [VPS33A], SELMODRAFT_79381 [VPS33A]).
  SELMODRAFT_25589 [DUSP2S]/SELMODRAFT_36025 [DUSP2S] inhibits SELMODRAFT_131428 [ERK].
  SELMODRAFT_121256 [PQLC2] group (SELMODRAFT_121256 [PQLC2], SELMODRAFT_123042 [PQLC2], SELMODRAFT_422985 [PQLC2], SELMODRAFT_447534 [PQLC2]) changes state to L-Arginine.
  SELMODRAFT_235486 [VPS11] group (SELMODRAFT_235486 [VPS11], SELMODRAFT_448391 [VPS11], SELMODRAFT_101752 [VPS16], SELMODRAFT_80688 [VPS16], SELMODRAFT_115588 [VPS18], SELMODRAFT_117369 [VPS18], SELMODRAFT_101618 [VPS33A], SELMODRAFT_79381 [VPS33A], SELMODRAFT_149115 [VPS39], SELMODRAFT_442906 [VPS39], SELMODRAFT_424584 [VPS41], SELMODRAFT_451239 [VPS41], SELMODRAFT_90148 [VPS41]) binds Rab7-1/Rab7-2.

Genes
  SELMODRAFT_153855: hypothetical protein [K04718; EC 2.7.1.91]
  SELMODRAFT_79159: hypothetical protein [K04718; EC 2.7.1.91]
  SELMODRAFT_131428: hypothetical protein [K04371; EC 2.7.11.24]
  NQK-2 (SELMODRAFT_272204): hypothetical protein [K04368; EC 2.7.12.2]
  NQK-1 (SELMODRAFT_450110): MAP kinase [K04368; EC 2.7.12.2]
  SELMODRAFT_122175: hypothetical protein [K05853; EC 7.2.2.10]
  SELMODRAFT_158488: hypothetical protein [K05853; EC 7.2.2.10]
  SELMODRAFT_25589: hypothetical protein [K04459; EC 3.1.3.16, 3.1.3.48]
  SELMODRAFT_36025: hypothetical protein [K04459; EC 3.1.3.16, 3.1.3.48]
  SELMODRAFT_107016: hypothetical protein [K14802; EC 7.6.2.1]
  SELMODRAFT_113662: hypothetical protein [K14802; EC 7.6.2.1]
  SELMODRAFT_116847: hypothetical protein [K14802; EC 7.6.2.1]
  SELMODRAFT_150274: hypothetical protein [K14802; EC 7.6.2.1]
  SELMODRAFT_164122: hypothetical protein [K14802; EC 7.6.2.1]
  SELMODRAFT_168751: hypothetical protein [K14802; EC 7.6.2.1]
  SELMODRAFT_75462: hypothetical protein [K14802; EC 7.6.2.1]
  SELMODRAFT_86830: hypothetical protein [K14802; EC 7.6.2.1]
  SELMODRAFT_270312: hypothetical protein [K26935]
  SELMODRAFT_272065: hypothetical protein [K26935]
  Rop1-1 (SELMODRAFT_183027): RHO family GTPase [K04392]
  Rop2-1_1 (SELMODRAFT_229811): Rop2, RHO family GTPase [K04392]
  Rop2-1_2 (SELMODRAFT_271540): Rop2, RHO family GTPase [K04392]
  Rop1-2 (SELMODRAFT_447605): RHO family GTPase [K04392]
  Rop2-2 (SELMODRAFT_451215): Rop2, RHO family GTPase [K04392]
  SELMODRAFT_104516: hypothetical protein [K08057]
  SELMODRAFT_144212: hypothetical protein [K08057]
  SELMODRAFT_443701: hypothetical protein [K08057]
  SELMODRAFT_89431: hypothetical protein [K08057]
  Rab5-1 (SELMODRAFT_269316): rab family GTPase [K07887]
  Rab5-2 (SELMODRAFT_269914): rab family GTPase [K07887]
  RabF1-2 (SELMODRAFT_449890): rab family GTPase [K07887]
  SELMODRAFT_442094: hypothetical protein [K20177]
  SELMODRAFT_449189: hypothetical protein [K20177]
  SELMODRAFT_441252: hypothetical protein [K20178]
  SELMODRAFT_235486: hypothetical protein [K20179]
  SELMODRAFT_448391: hypothetical protein [K20179]
  SELMODRAFT_101752: hypothetical protein [K20180]
  SELMODRAFT_80688: hypothetical protein [K20180]
  SELMODRAFT_115588: hypothetical protein [K20181]
  SELMODRAFT_117369: hypothetical protein [K20181]
  SELMODRAFT_101618: hypothetical protein [K20182]
  SELMODRAFT_79381: hypothetical protein [K20182]
  SELMODRAFT_149115: hypothetical protein [K20183]
  SELMODRAFT_442906: hypothetical protein [K20183]
  SELMODRAFT_424584: hypothetical protein [K20184]
  SELMODRAFT_451239: hypothetical protein [K20184]
  SELMODRAFT_90148: hypothetical protein [K20184]
  Rab7-1 (SELMODRAFT_228214): rab family GTPase [K07897; EC 3.6.5.2]
  Rab7-2 (SELMODRAFT_228953): rab family GTPase [K07897; EC 3.6.5.2]
  SELMODRAFT_121256: hypothetical protein [K23678]
  SELMODRAFT_123042: hypothetical protein [K23678]
  SELMODRAFT_422985: hypothetical protein [K23678]
  SELMODRAFT_447534: hypothetical protein [K23678]
  SELMODRAFT_169077: hypothetical protein [K01476; EC 3.5.3.1]
  SELMODRAFT_73545: hypothetical protein [K01476; EC 3.5.3.1]
  SELMODRAFT_232921: hypothetical protein [K01581; EC 4.1.1.17]
  SELMODRAFT_236454: hypothetical protein [K01581; EC 4.1.1.17]
  SELMODRAFT_92007: hypothetical protein [K00411; EC 7.1.1.8]
  SELMODRAFT_94112: hypothetical protein [K00411; EC 7.1.1.8]
  SELMODRAFT_110855: hypothetical protein [K01052; EC 3.1.1.13]
  SELMODRAFT_114183: hypothetical protein [K01052; EC 3.1.1.13]
  SELMODRAFT_128130: hypothetical protein [K01052; EC 3.1.1.13]
  SELMODRAFT_133590: hypothetical protein [K01052; EC 3.1.1.13]
  SELMODRAFT_145948: hypothetical protein [K01052; EC 3.1.1.13]
  SELMODRAFT_152478: hypothetical protein [K01052; EC 3.1.1.13]
  SELMODRAFT_272158: hypothetical protein [K01052; EC 3.1.1.13]
  SELMODRAFT_451544: hypothetical protein [K01052; EC 3.1.1.13]
  SELMODRAFT_92150: hypothetical protein [K01052; EC 3.1.1.13]
